External stimuli response > symbiont > symbiosis signalling pathway > CCaMK-IPD3 kinase complex > component IPD3/CYCLOPS
Medicago truncatula, MapMan bin assignment (PLAZA 5.0)

Identifier: 26.10.1.5.2
Parent bin: External stimuli response > symbiont > symbiosis signalling pathway > CCaMK-IPD3 kinase complex

Genes assigned to this bin (1):
- Medtr5g026850
